A KEGG organism pathway
Organism: Rahnella bonaserana (Prokaryotes > Bacteria > Enterobacteria > Rahnella)
The steps and any description are KEGG's general ones. This genome's genes are matched to them by orthology.

Reaction sequence 1:
1) Pyruvate + Thiamin diphosphate => 2-(alpha-Hydroxyethyl)thiamine diphosphate. Pyruvate + Thiamin diphosphate <=> 2-(alpha-Hydroxyethyl)thiamine diphosphate + CO2 (R00014, EC 1.2.4.1). Catalysed by pyruvate dehydrogenase E1 component: aceE (QNM34_18835).
2) 2-(alpha-Hydroxyethyl)thiamine diphosphate + Enzyme N6-(lipoyl)lysine <=> [Dihydrolipoyllysine-residue acetyltransferase] S-acetyldihydrolipoyllysine + Thiamin diphosphate (R03270, EC 1.2.4.1). Catalysed by pyruvate dehydrogenase E1 component: aceE.
3) [Dihydrolipoyllysine-residue acetyltransferase] S-acetyldihydrolipoyllysine => Acetyl-CoA + Enzyme N6-(dihydrolipoyl)lysine. Acetyl-CoA + Enzyme N6-(dihydrolipoyl)lysine <=> CoA + [Dihydrolipoyllysine-residue acetyltransferase] S-acetyldihydrolipoyllysine (R02569, EC 2.3.1.12). Catalysed by pyruvate dehydrogenase E2 component (dihydrolipoyllysine-residue acetyltransferase): aceF (QNM34_18830).
* Alternative to steps 1-3: Pyruvate => Acetyl-CoA. Pyruvate + CoA + NAD+ <=> Acetyl-CoA + CO2 + NADH + H+ (R00209, EC 1.2.1.104). Catalysed by pyruvate dehydrogenase E1 component: aceE; dihydrolipoyl dehydrogenase: lpdA (QNM34_18825); pyruvate dehydrogenase E2 component (dihydrolipoyllysine-residue acetyltransferase): aceF.
4) Enzyme N6-(dihydrolipoyl)lysine <=> Enzyme N6-(lipoyl)lysine. Enzyme N6-(dihydrolipoyl)lysine + NAD+ <=> Enzyme N6-(lipoyl)lysine + NADH + H+ (R07618, EC 1.8.1.4). Catalysed by dihydrolipoyl dehydrogenase: lpdA.

Reaction sequence 2:
1) Octanoyl-[acp] => [Lipoyl-carrier protein E2]-N6-octanoyl-L-lysine. Octanoyl-[acp] + Lipoyl-carrier protein E2 <=> [Lipoyl-carrier protein E2]-N6-octanoyl-L-lysine + Acyl-carrier protein (R12427, EC 2.3.1.181). Catalysed by lipoyl(octanoyl) transferase: lipB (QNM34_16560).
2) [Lipoyl-carrier protein E2]-N6-octanoyl-L-lysine => Enzyme N6-(dihydrolipoyl)lysine. [Lipoyl-carrier protein E2]-N6-octanoyl-L-lysine + [Fe-S] cluster scaffold protein carrying a [4Fe-4S]2+ cluster + 2 S-Adenosyl-L-methionine + 2 Reduced [2Fe-2S] ferredoxin + 8 H+ <=> Enzyme N6-(dihydrolipoyl)lysine + [Fe-S] cluster scaffold protein + 2 Hydrogen sulfide + 4 Fe2+ + 2 L-Methionine + 2 5'-Deoxyadenosine + 2 Oxidized [2Fe-2S] ferredoxin (R12423, EC 2.8.1.8). Catalysed by lipoyl synthase: lipA (QNM34_16565).
3) From the substrate of step 1: Octanoyl-[acp] => [Glycine cleavage system H]-N6-octanoyl-L-lysine. Octanoyl-[acp] + Glycine cleavage system H <=> [Glycine cleavage system H]-N6-octanoyl-L-lysine + Acyl-carrier protein (R12428, EC 2.3.1.181). Catalysed by lipoyl(octanoyl) transferase: lipB.
4) [Glycine cleavage system H]-N6-octanoyl-L-lysine => Dihydrolipoylprotein. [Glycine cleavage system H]-N6-octanoyl-L-lysine + [Fe-S] cluster scaffold protein carrying a [4Fe-4S]2+ cluster + 2 S-Adenosyl-L-methionine + 2 Reduced [2Fe-2S] ferredoxin + 8 H+ <=> Dihydrolipoylprotein + [Fe-S] cluster scaffold protein + 2 Hydrogen sulfide + 4 Fe2+ + 2 L-Methionine + 2 5'-Deoxyadenosine + 2 Oxidized [2Fe-2S] ferredoxin (R12424, EC 2.8.1.8). Catalysed by lipoyl synthase: lipA.

Reaction sequence 3:
1) Glycine + Lipoylprotein <=> [Protein]-S8-aminomethyldihydrolipoyllysine + CO2 (R03425, EC 1.4.4.2). Catalysed by glycine cleavage system P protein (glycine dehydrogenase): gcvP (QNM34_17930).
2) [Protein]-S8-aminomethyldihydrolipoyllysine + Tetrahydrofolate <=> Dihydrolipoylprotein + 5,10-Methylenetetrahydrofolate + Ammonia (R04125, EC 2.1.2.10). Catalysed by glycine cleavage system T protein (aminomethyltransferase): gcvT (QNM34_17940).
3) Dihydrolipoylprotein <=> Lipoylprotein. Dihydrolipoylprotein + NAD+ <=> Lipoylprotein + NADH + H+ (R03815, EC 1.8.1.4). Catalysed by dihydrolipoyl dehydrogenase: lpdA.
4) From the substrate of step 2: Glycine + Tetrahydrofolate => Ammonia + 5,10-Methylenetetrahydrofolate. Glycine + Tetrahydrofolate + NAD+ <=> 5,10-Methylenetetrahydrofolate + Ammonia + CO2 + NADH + H+ (R01221, EC 1.4.1.27). Catalysed by glycine cleavage system P protein (glycine dehydrogenase): gcvP; dihydrolipoyl dehydrogenase: lpdA; glycine cleavage system T protein (aminomethyltransferase): gcvT; glycine cleavage system H protein: gcvH (QNM34_17935).

Further reactions:
* 2-Oxoglutarate + Thiamin diphosphate => 3-Carboxy-1-hydroxypropyl-ThPP. 2-Oxoglutarate + Thiamin diphosphate <=> 3-Carboxy-1-hydroxypropyl-ThPP + CO2 (R00621, EC 1.2.4.2). Catalysed by 2-oxoglutarate dehydrogenase E1 component: sucA (QNM34_16220).
* 3-Carboxy-1-hydroxypropyl-ThPP + Enzyme N6-(lipoyl)lysine <=> [Dihydrolipoyllysine-residue succinyltransferase] S-succinyldihydrolipoyllysine + Thiamin diphosphate (R03316, EC 1.2.4.2). Catalysed by 2-oxoglutarate dehydrogenase E1 component: sucA.
* [Dihydrolipoyllysine-residue succinyltransferase] S-glutaryldihydrolipoyllysine => Enzyme N6-(dihydrolipoyl)lysine + Glutaryl-CoA. Glutaryl-CoA + Enzyme N6-(dihydrolipoyl)lysine <=> CoA + [Dihydrolipoyllysine-residue succinyltransferase] S-glutaryldihydrolipoyllysine (R02571, EC 2.3.1.61). Catalysed by 2-oxoglutarate dehydrogenase E2 component (dihydrolipoamide succinyltransferase): odhB (QNM34_16215).
* [Dihydrolipoyllysine-residue succinyltransferase] S-succinyldihydrolipoyllysine => Succinyl-CoA + Enzyme N6-(dihydrolipoyl)lysine. Succinyl-CoA + Enzyme N6-(dihydrolipoyl)lysine <=> CoA + [Dihydrolipoyllysine-residue succinyltransferase] S-succinyldihydrolipoyllysine (R02570, EC 2.3.1.61). Catalysed by 2-oxoglutarate dehydrogenase E2 component (dihydrolipoamide succinyltransferase): odhB.
* (R)-Lipoate => Lipoyl-AMP. ATP + (R)-Lipoate <=> Diphosphate + Lipoyl-AMP (R07770, EC 6.3.1.20). Catalysed by lipoate---protein ligase: QNM34_14265.
* Octanoic acid => [Lipoyl-carrier protein E2]-N6-octanoyl-L-lysine. ATP + Octanoic acid + Lipoyl-carrier protein E2 <=> [Lipoyl-carrier protein E2]-N6-octanoyl-L-lysine + AMP + Diphosphate (R12429, EC 6.3.1.20). Catalysed by lipoate---protein ligase: QNM34_14265.
* (R)-Lipoate => Lipoylprotein. ATP + (R)-Lipoate + Glycine cleavage system H <=> Lipoylprotein + AMP + Diphosphate (R12433, EC 6.3.1.20). Catalysed by lipoate---protein ligase: QNM34_14265.
* Dihydrolipoate => Dihydrolipoyl-AMP. ATP + Dihydrolipoate <=> Dihydrolipoyl-AMP + Diphosphate (R12434). Catalysed by lipoate---protein ligase: QNM34_14265.
* (R)-Lipoate => Enzyme N6-(lipoyl)lysine. ATP + (R)-Lipoate + Lipoyl-carrier protein E2 <=> Enzyme N6-(lipoyl)lysine + AMP + Diphosphate (R12449, EC 6.3.1.20). Catalysed by lipoate---protein ligase: QNM34_14265.

Name of this pathway: Lipoic acid metabolism - Rahnella bonaserana
KEGG pathway rbon00785
Class: Metabolism > Metabolism of cofactors and vitamins

Modules complete in this genome:
* Glycine cleavage system (M00621)
* Pyruvate oxidation, pyruvate => acetyl-CoA (M00307)
* Lipoic acid biosynthesis, plants and bacteria, octanoyl-ACP => dihydrolipoyl-E2/H (M00881)
